Organism: Brassica rapa
Source: PlantRegMap
Method: promoter motif matches that lie in conserved elements or pass the FunTFBS conservation filter

Targets with a functional binding site (FunTFBS) (4):
LOC103861891, LOC103842613, LOC103868625, LOC103859319

Targets with a motif in a conserved element (51):
LOC103870158, LOC103832348, LOC103857916, LOC103845903, LOC103852003, LOC103838143, LOC103869328, LOC103843537, LOC103832373, LOC103872302, LOC103872938, LOC103854560, LOC103840663, LOC103841674, TRNAM-CAU, LOC103872811, LOC103873241, LOC103844795, LOC103846505, LOC103846203, LOC103871948, LOC103867917, LOC103828276, LOC103875321, LOC103863436,
LOC103853797, LOC103857558, LOC103828669, LOC103863701, LOC103847717, LOC103828803, LOC103836129, LOC103857133, LOC103870142, LOC103852251, LOC103858225, LOC103829982, LOC103862111, LOC103856437, LOC103871405, LOC103868788, LOC103856720, LOC103843741, LOC103875369, LOC103850350, LOC103863228, MIR5712, LOC103858128, LOC103856721, LOC103849742,
LOC103837993

Regulon: LOC103854042 targets
Product: two-component response regulator ARR14
